Vitamin B6 metabolism - Anas platyrhynchos (mallard)
KEGG pathway apla00750
Organism: Anas platyrhynchos (mallard) (Eukaryotes > Animals > Birds > Anseriformes)
The steps and any description are KEGG's general ones. This genome's genes are matched to them by orthology.
Class: Metabolism > Metabolism of cofactors and vitamins

Reactions:
2-Oxo-3-hydroxy-4-phosphobutanoate <=> O-Phospho-4-hydroxy-L-threonine. O-Phospho-4-hydroxy-L-threonine + 2-Oxoglutarate <=> 2-Oxo-3-hydroxy-4-phosphobutanoate + L-Glutamate (R05085, EC 2.6.1.52). Catalysed by phosphoserine aminotransferase: PSAT1 (101794860).
Pyridoxal => Pyridoxal phosphate. ATP + Pyridoxal <=> ADP + Pyridoxal phosphate (R00174, EC 2.7.1.35). Catalysed by pyridoxine kinase: PDXK (101792048).
Pyridoxal phosphate => Pyridoxal. Pyridoxal phosphate + H2O <=> Pyridoxal + Orthophosphate (R00173, EC 3.1.3.74). Catalysed by pyridoxal phosphatase: PDXP (101799043); pyridoxal phosphate phosphatase PHOSPHO2: PHOSPHO2 (101794607).
Pyridoxal => 4-Pyridoxate. Pyridoxal + Oxygen + H2O <=> 4-Pyridoxate + Hydrogen peroxide (R01709, EC 1.2.3.1). Catalysed by aldehyde oxidase: AOX1 (101795737).
Pyridoxine => Pyridoxine phosphate. ATP + Pyridoxine <=> ADP + Pyridoxine phosphate (R01909, EC 2.7.1.35). Catalysed by pyridoxine kinase: PDXK.
Pyridoxine phosphate => Pyridoxine. Pyridoxine + Orthophosphate <=> Pyridoxine phosphate + H2O (R01911, EC 3.1.3.74). Catalysed by pyridoxal phosphatase: PDXP; pyridoxal phosphate phosphatase PHOSPHO2: PHOSPHO2.
Pyridoxamine => Pyridoxamine phosphate. ATP + Pyridoxamine <=> ADP + Pyridoxamine phosphate (R02493, EC 2.7.1.35). Catalysed by pyridoxine kinase: PDXK.
Pyridoxamine phosphate => Pyridoxamine. Pyridoxamine + Orthophosphate <=> Pyridoxamine phosphate + H2O (R02494, EC 3.1.3.74). Catalysed by pyridoxal phosphatase: PDXP; pyridoxal phosphate phosphatase PHOSPHO2: PHOSPHO2.
